# Secondary metabolism > phenolics > flavonoid biosynthesis > flavonols

Organism: Cardamine hirsuta
Source: MapMan bin assignment (PLAZA 5.0)

Secondary metabolism > phenolics > flavonoid biosynthesis > flavonols > flavonol synthase (6):
- CARHR277460
- CARHR102940
- CARHR204340
- CARHR277480
- CARHR277450
- CARHR277470

Identifier: 9.2.2.6
Parent bin: Secondary metabolism > phenolics > flavonoid biosynthesis
Child terms with annotated genes: Secondary metabolism > phenolics > flavonoid biosynthesis > flavonols > flavonol synthase (6)
